Organism: Pusillimonas noertemannii. Proteins placed by automatic annotation (unreviewed entries).

Member: glycerol-3-phosphate dehydrogenase [NAD(P)(+)] (EC 1.1.1.94); glycerol-3-phosphate dehydrogenase (NAD(+)) (EC 1.1.1.8). Genes: gpsA (C7440_1972, A0A2U1CN92)
  sn-glycerol 3-phosphate + NAD(+) = dihydroxyacetone phosphate + NADH + H(+) [RHEA:11092]
  sn-glycerol 3-phosphate + NADP(+) = dihydroxyacetone phosphate + NADPH + H(+) [RHEA:11096]

Pathway: glycerophospholipid metabolism (membrane lipid metabolism) in Pusillimonas noertemannii.
